Organism: Blastococcus saxobsidens DD2. Proteins placed by automatic annotation (unreviewed entries).

Sub-pathway: NH(3) and pyruvate from L-alanine
Step 1 of 1: alanine dehydrogenase (EC 1.4.1.1). Genes: ald (BLASA_2493, H6RWF9)
  L-alanine + NAD(+) + H2O = pyruvate + NH4(+) + NADH + H(+) [RHEA:18405]

Pathway: L-alanine degradation via dehydrogenase pathway (amino-acid degradation) in Blastococcus saxobsidens DD2.
